Spermidine biosynthesis in Nocardioides daedukensis

Class: Amine and polyamine biosynthesis. Proteins placed by automatic annotation (unreviewed entries).

Sub-pathway: spermidine from putrescine
Step 1 of 1: spermidine synthase (EC 2.5.1.16). Genes: speE (BJ980_003387, A0A7Y9UUB5)
  S-adenosyl 3-(methylsulfanyl)propylamine + putrescine = S-methyl-5'-thioadenosine + spermidine + H(+) [RHEA:12721]
